Organism: Lupinus albus
Source: MapMan bin assignment (PLAZA 5.0)

Genes assigned to this bin (4):
Lalb_Chr15g0079781, Lalb_Chr06g0164351, Lalb_Chr21g0307451, Lalb_Chr05g0217471

MapMan bin: Phytohormone action > signalling peptides > NCRP (non-cysteine-rich-peptide) category > PNP-peptide activity > PNP peptide receptor (PNP-R)
Identifier: 11.10.1.12.2
Parent bin: Phytohormone action > signalling peptides > NCRP (non-cysteine-rich-peptide) category > PNP-peptide activity
